Nicotinate and nicotinamide metabolism in unclassified Evtepia (metagenomic species pangenome msp_1091)
Subsystem of Gut microbiome atlas model msp_1091, a genome-scale metabolic model of unclassified Evtepia (metagenomic species pangenome msp_1091). It holds 9 reactions.
The model file names no subsystems; reactions are grouped by the subsystem or pathway that their identifiers have in BiGG, VMH, KEGG or MetaCyc, so a group may be only a fragment of its pathway.

1. ATP:nicotinamide-nucleotide adenylyltransferase (rxn00105), EC 2.7.7.1, 2.7.7.18
   ATP + Nicotinamide ribonucleotide <-> NAD + PPi  (cytosol)

2. Nicotinate D-ribonucleotide:pyrophosphate phosphoribosyltransferase (rxn01265), EC 2.4.2.11
   PPi + Nicotinate ribonucleotide <-> H+ + PRPP + Niacin  (cytosol)

3. Nicotinamide ribonucleotide phosphohydrolase (rxn01670), EC 3.1.3.5
   H2O + Nicotinamide ribonucleotide -> Phosphate + H+ + N-Ribosylnicotinamide  (cytosol)

4. N-Ribosylnicotinamide ribohydrolase (rxn00942), EC 3.2.2.1
   H2O + N-Ribosylnicotinamide -> H+ + D-Ribose + Nicotinamide  (cytosol)

5. Nicotinamide amidohydrolase (rxn00938), EC 3.5.1.19
   H2O + Nicotinamide -> NH3 + Niacin  (cytosol)

6. ATP:nicotinamide-nucleotide adenylyltransferase (rxn02155), EC 2.7.7.1, 2.7.7.18
   ATP + Nicotinate ribonucleotide <-> PPi + Deamido-NAD  (cytosol)

7. Deamino-NAD+:ammonia ligase (AMP-forming) (rxn00138), EC 6.3.1.5
   ATP + NH3 + Deamido-NAD -> NAD + PPi + AMP  (cytosol)

8. Nicotinate D-ribonucleotide phosphohydrolase (rxn02400), EC 3.1.3.5
   H2O + Nicotinate ribonucleotide -> Phosphate + H+ + Nicotinate D-ribonucleoside  (cytosol)

9. quinolinate synthase (rxn02988), EC 2.5.1.72
   Glycerone-phosphate + Iminoaspartate -> 2 H2O + Phosphate + H+ + Quinolinate  (cytosol)